Organism: Rhizobium oryziradicis. Proteins placed by automatic annotation (unreviewed entries).

Sub-pathway: glutaryl-CoA from L-lysine
Step 6 of 6: dihydrolipoyllysine-residue succinyltransferase (EC 2.3.1.61). Genes: BJF95_01365 (A0A1Q8ZLN8)
  N(6)-[(R)-dihydrolipoyl]-L-lysyl-[protein] + succinyl-CoA = N(6)-[(R)-S(8)-succinyldihydrolipoyl]-L-lysyl-[protein] + CoA [RHEA:15213]

Pathway: L-lysine degradation via saccharopine pathway (amino-acid degradation) in Rhizobium oryziradicis.
